(S)-3-hydroxy-3-methylglutaryl-CoA degradation in Helicoverpa armigera

Class: Metabolic intermediate metabolism. Proteins placed by automatic annotation (unreviewed entries).

Sub-pathway: acetoacetate from (S)-3-hydroxy-3-methylglutaryl-CoA
Step 1 of 1: hydroxymethylglutaryl-CoA lyase (EC 4.1.3.4). Genes: HaOG209395 (B5X24_HaOG209395, A0A2W1BL34)
  (3S)-3-hydroxy-3-methylglutaryl-CoA = acetoacetate + acetyl-CoA [RHEA:24404]
